A KEGG organism pathway
Organism: Rhodococcus koreensis (Prokaryotes > Bacteria > Actinomycetota > Rhodococcus)
Genes are placed on KEGG's reference pathway by orthology. The organism may not use every step.

Reactions:
- Aminofructose 6-phosphate => Iminoerythrose 4-phosphate. Aminofructose 6-phosphate + D-Ribose 5-phosphate <=> Iminoerythrose 4-phosphate + Sedoheptulose 7-phosphate (R06590, EC 2.2.1.1). Catalysed by transketolase: JWS14_04285, JWS14_04290, JWS14_21070, JWS14_21075, JWS14_37610.

Other genes on the map:
- JWS14_01895: bifunctional 3-(3-hydroxy-phenyl)propionate/3-hydroxycinnamic acid hydroxylase [K16022]

The pathway described above: Biosynthesis of ansamycins - Rhodococcus koreensis
KEGG pathway rko01051
Class: Metabolism > Metabolism of terpenoids and polyketides
